Chorismate biosynthesis in Caloranaerobacter azorensis DSM 13643

Class: Metabolic intermediate biosynthesis. Proteins placed by automatic annotation (unreviewed entries).

Sub-pathway: chorismate from D-erythrose 4-phosphate and phosphoenolpyruvate
Step 2 of 7: 3-dehydroquinate synthase (EC 4.2.3.4). Genes: aroB (SAMN02745135_02528, A0A1M5WKT7)
  7-phospho-2-dehydro-3-deoxy-D-arabino-heptonate = 3-dehydroquinate + phosphate [RHEA:21968]
Step 3 of 7: 3-dehydroquinate dehydratase (EC 4.2.1.10). Genes: aroQ (SAMN02745135_00391, A0A1M5RY75)
  3-dehydroquinate = 3-dehydroshikimate + H2O [RHEA:21096]
Step 4 of 7: shikimate dehydrogenase (NADP(+)) (EC 1.1.1.25); quinate/shikimate dehydrogenase [NAD(P)(+)] (EC 1.1.1.282); quinate/shikimate dehydrogenase (NAD(+)) (EC 1.1.1.24). Genes: aroE (SAMN02745135_00375, A0A1M5RVS6)
  shikimate + NADP(+) = 3-dehydroshikimate + NADPH + H(+) [RHEA:17737]
  shikimate + NAD(+) = 3-dehydroshikimate + NADH + H(+) [RHEA:17741]
  L-quinate + NAD(+) = 3-dehydroquinate + NADH + H(+) [RHEA:22364]
Step 5 of 7: shikimate kinase (EC 2.7.1.71). Genes: aroK (SAMN02745135_00390, A0A1M5RWX5)
  shikimate + ATP = 3-phosphoshikimate + ADP + H(+) [RHEA:13121]
Step 6 of 7: 3-phosphoshikimate 1-carboxyvinyltransferase (EC 2.5.1.19). Genes: aroA (SAMN02745135_02527, A0A1M5WKR6)
  3-phosphoshikimate + phosphoenolpyruvate = 5-O-(1-carboxyvinyl)-3-phosphoshikimate + phosphate [RHEA:21256]
Step 7 of 7: chorismate synthase (EC 4.2.3.5). Genes: aroC (SAMN02745135_02529, A0A1M5WKS3)
  5-O-(1-carboxyvinyl)-3-phosphoshikimate = chorismate + phosphate [RHEA:21020]
